A KEGG organism pathway
Organism: Marivirga arenosa (Prokaryotes > Bacteria > Bacteroidota > Marivirga)
The steps and any description are KEGG's general ones. This genome's genes are matched to them by orthology.
Only part of this genome's gene assignments is listed here.

Reactions:
  D-Ribulose 5-phosphate <=> D-Xylulose 5-phosphate (R01529, EC 5.1.3.1). Catalysed by ribulose-phosphate 3-epimerase: rpe (QYS47_26010).

This pathway is Pentose and glucuronate interconversions - Marivirga arenosa.
KEGG pathway marp00040
Class: Metabolism > Carbohydrate metabolism
